One subsystem of AGORA2 Staphylococcus xylosus ERR2221122, a genome-scale metabolic model of Staphylococcus xylosus ERR2221122, version 2.01: 3 reactions and 7 genes.

reaction | equation | compartment | EC | gene rule | PMID
sulfite reductase (NADPH2) | 3 H2O + Hydrogen sulfide + 3 NADP+ <=> 5 H+ + 3 NADPH + Sulfite | cytosol | 1.8.2.2 | (ERR2221122.contigs.RAST.CDS.1274 or ERR2221122.contigs.RAST.CDS.1284) and ERR2221122.contigs.RAST.CDS.1273 | -
AMP,sulfite:thioredoxin-disulfide oxidoreductase(adenosine-5-phosphosulfate-forming) | H2O + Phosphoadenosine phosphosulfate + Reduced thioredoxin => AMP + 2 H+ + phosphate + Sulfite + Oxidized thioredoxin | cytosol | 1.8.4.10 | ERR2221122.contigs.RAST.CDS.1275 and ERR2221122.contigs.RAST.CDS.1275 | -
Thioredoxin reductase (EC 1.8.1.9) | H+ + NADPH + Oxidized thioredoxin <=> NADP+ + Reduced thioredoxin | cytosol | 1.8.1.9 | ERR2221122.contigs.RAST.CDS.2141 or ERR2221122.contigs.RAST.CDS.2233 or ERR2221122.contigs.RAST.CDS.1799 | -

Subsystem: Sulfur metabolism